Galactose metabolism in Labilibaculum antarcticum

Class: Carbohydrate metabolism. Proteins placed by automatic annotation (unreviewed entries).

Member: UDP-glucose--hexose-1-phosphate uridylyltransferase (EC 2.7.7.12). Genes: ALGA_1946 (A0A1Y1CJ01)
  alpha-D-galactose 1-phosphate + UDP-alpha-D-glucose = alpha-D-glucose 1-phosphate + UDP-alpha-D-galactose [RHEA:13989]
Member: UDP-glucose 4-epimerase (EC 5.1.3.2). Genes: ALGA_0561 (A0A1Y1CF63), ALGA_0440 (A0A1Y1CFF1), ALGA_1947 (A0A1Y1CIU3)
  UDP-alpha-D-glucose = UDP-alpha-D-galactose [RHEA:22168]
